# Novobiocin biosynthesis - Natrarchaeobaculum sulfurireducens AArc-Mg
KEGG pathway nag00401
Organism: Natrarchaeobaculum sulfurireducens AArc-Mg (Prokaryotes > Archaea > Methanobacteriota > Natrarchaeobaculum)
Derived from the reference map by orthology, which does not show that the pathway is active here.
Class: Metabolism > Biosynthesis of other secondary metabolites

Reactions
- L-Tyrosine <=> 3-(4-Hydroxyphenyl)pyruvate. L-Tyrosine + 2-Oxoglutarate <=> 3-(4-Hydroxyphenyl)pyruvate + L-Glutamate (R00734, EC 2.6.1.1, 2.6.1.9). Catalysed by aspartate aminotransferase: AArcMg_3216, AArcMg_2050, AArcMg_1044, AArcMg_0590; histidinol-phosphate aminotransferase: AArcMg_2245.
- Prephenate => 3-(4-Hydroxyphenyl)pyruvate. Prephenate + NAD+ <=> 3-(4-Hydroxyphenyl)pyruvate + CO2 + NADH + H+ (R01728, EC 1.3.1.12). Catalysed by prephenate dehydrogenase: AArcMg_1714.
